Glutathione metabolism - Cyanidioschyzon merolae
KEGG pathway cme00480
Organism: Cyanidioschyzon merolae (Eukaryotes > Plants > Red algae > Bangiophyceae)
Derived from the reference map by orthology, which does not show that the pathway is active here.
Class: Metabolism > Metabolism of other amino acids

## Glutathione biosynthesis, glutamate => glutathione (module M00118, partly present)
(1) L-Glutamate => gamma-L-Glutamyl-L-cysteine. ATP + L-Glutamate + L-Cysteine <=> ADP + Orthophosphate + gamma-L-Glutamyl-L-cysteine (R00894, EC 6.3.2.2). Catalysed by glutamate---cysteine ligase catalytic subunit: CYME_CMG141C.
(2) gamma-L-Glutamyl-L-cysteine => Glutathione. ATP + gamma-L-Glutamyl-L-cysteine + Glycine <=> ADP + Orthophosphate + Glutathione (R00497, EC 6.3.2.3). Catalysed by glutathione synthase: CYME_CMF043C.

## Further reactions
  5-Oxoproline => L-Glutamate. ATP + 5-Oxoproline + 2 H2O <=> ADP + Orthophosphate + L-Glutamate (R00251, EC 3.5.2.9). Catalysed by 5-oxoprolinase (ATP-hydrolysing): CYME_CMP112C.
  NADPH + Glutathione disulfide => NADP+ + Glutathione. 2 Glutathione + NADP+ <=> Glutathione disulfide + NADPH + H+ (R00115, EC 1.8.1.7). Catalysed by glutathione reductase (NADPH): CYME_CMC043C.
  Glutathione => Cys-Gly + L-Glutamate. Glutathione + H2O <=> Cys-Gly + L-Glutamate (R00494, EC 3.4.19.13). Catalysed by gamma-glutamyltranspeptidase / glutathione hydrolase: CYME_CMM265C, CYME_CMQ101C.
  Cys-Gly => Glycine + L-Cysteine. Cys-Gly + H2O <=> L-Cysteine + Glycine (R00899, EC 3.4.11.1, 3.4.11.2). Catalysed by leucyl aminopeptidase: CYME_CMI185C; aminopeptidase N: CYME_CMF182C.
  Glutathione + L-Amino acid => (5-L-Glutamyl)-L-amino acid + Cys-Gly. Glutathione + L-Amino acid <=> Cys-Gly + (5-L-Glutamyl)-L-amino acid (R01262, EC 2.3.2.2). Catalysed by gamma-glutamyltranspeptidase / glutathione hydrolase: CYME_CMM265C, CYME_CMQ101C.
  RX + Glutathione => R-S-Glutathione. RX + Glutathione <=> Halide + R-S-Glutathione (R03522, EC 2.5.1.18). Catalysed by glutathione S-transferase: CYME_CMO318C, CYME_CMQ168C, CYME_CMS309C, CYME_CMT103C.
  R-S-Glutathione => R-S-Cysteinylglycine + L-Glutamate. R-S-Glutathione + H2O <=> R-S-Cysteinylglycine + L-Glutamate (R03916, EC 2.3.2.2). Catalysed by gamma-glutamyltranspeptidase / glutathione hydrolase: CYME_CMM265C, CYME_CMQ101C.
  R-S-Cysteinylglycine => S-Substituted L-cysteine + Glycine. R-S-Cysteinylglycine + H2O <=> S-Substituted L-cysteine + Glycine (R04951, EC 3.4.11.1, 3.4.11.2). Catalysed by leucyl aminopeptidase: CYME_CMI185C; aminopeptidase N: CYME_CMF182C.
  Glutathione <=> Cys-Gly + 5-Oxoproline (R11861, EC 4.3.2.7). Catalysed by glutathione-specific gamma-glutamylcyclotransferase: CYME_CMJ221C.
  Glutathione => Glutathione disulfide. 2 Glutathione + ROOH <=> Glutathione disulfide + H2O + ROH (R12578, EC 1.11.1.27). Catalysed by peroxiredoxin 6: CYME_CMC039C.
  Tryparedoxin => Tryparedoxin disulfide. 2'-Deoxyribonucleoside diphosphate + Tryparedoxin disulfide + H2O <=> Ribonucleoside diphosphate + Tryparedoxin (R08363, EC 1.17.4.1). Catalysed by ribonucleoside-diphosphate reductase subunit M1: CYME_CMM323C; ribonucleoside-diphosphate reductase subunit M2: CYME_CMK035C, CYME_CML050C.
  Trypanothione => Trypanothione disulfide. 2'-Deoxyribonucleoside diphosphate + Trypanothione disulfide + H2O <=> Ribonucleoside diphosphate + Trypanothione (R08364, EC 1.17.4.1). Catalysed by ribonucleoside-diphosphate reductase subunit M1: CYME_CMM323C; ribonucleoside-diphosphate reductase subunit M2: CYME_CMK035C, CYME_CML050C.
  NADP+ => NADPH. Isocitrate + NADP+ <=> 2-Oxoglutarate + CO2 + NADPH + H+ (R00267, EC 1.1.1.42). Catalysed by isocitrate dehydrogenase: CYME_CMT216C.
  NADP+ => NADPH. 6-Phospho-D-gluconate + NADP+ <=> D-Ribulose 5-phosphate + CO2 + NADPH + H+ (R01528, EC 1.1.1.44). Catalysed by 6-phosphogluconate dehydrogenase: CYME_CML036C, CYME_CML037C, CYME_CML059C, CYME_CMM231C, CYME_CMS195C.
  NADP+ => NADPH. beta-D-Glucose 6-phosphate + NADP+ <=> D-Glucono-1,5-lactone 6-phosphate + NADPH + H+ (R02736, EC 1.1.1.363, 1.1.1.49). Catalysed by glucose-6-phosphate 1-dehydrogenase: CYME_CMI224C, CYME_CMR014C.
  Ascorbate => Dehydroascorbate. Ascorbate + Hydrogen peroxide <=> Dehydroascorbate + 2 H2O (R00644, EC 1.11.1.11). Catalysed by L-ascorbate peroxidase: CYME_CMM158C.
  L-Ornithine => Putrescine. L-Ornithine <=> Putrescine + CO2 (R00670, EC 4.1.1.17). Catalysed by ornithine decarboxylase: CYME_CMA052C.
  Putrescine => Spermidine. S-Adenosylmethioninamine + Putrescine <=> 5'-Methylthioadenosine + Spermidine (R01920, EC 2.5.1.16). Catalysed by spermidine synthase: CYME_CMP329C.
  Cadaverine => Aminopropylcadaverine. S-Adenosylmethioninamine + Cadaverine <=> 5'-Methylthioadenosine + Aminopropylcadaverine (R08359, EC 2.5.1.16). Catalysed by spermidine synthase: CYME_CMP329C.

## Compounds on the reference map, across all species
NADPH; NADP+; Acetyl-CoA; L-Glutamate; Glycine; Glutathione; Ascorbate; L-Ornithine; L-Cysteine; Glutathione disulfide; Putrescine; L-Amino acid; Spermidine; gamma-L-Glutamyl-L-cysteine; Spermine; RX; Cys-Gly; Cadaverine; 5-Oxoproline; Trypanothione; R-S-Glutathione; Trypanothione disulfide; Bis-gamma-glutamylcystine; (5-L-Glutamyl)-L-amino acid; Dehydroascorbate; S-Substituted L-cysteine; S-Substituted N-acetyl-L-cysteine; R-S-Cysteinylglycine; Glutathionylspermidine; Glutathionylspermine; Bis(glutathionyl)spermine; Bis(glutathionyl)spermine disulfide; Aminopropylcadaverine; Glutathionylaminopropylcadaverine; Homotrypanothione; Homotrypanothione disulfide; Tryparedoxin; Tryparedoxin disulfide

## Related pathways
  Arginine biosynthesis; Alanine, aspartate and glutamate metabolism; Cysteine and methionine metabolism; Taurine and hypotaurine metabolism; Cyanoamino acid metabolism
